# Cell wall organisation > pectin > homogalacturonan > biosynthesis > methyltransferase (QUA)

Organism: Setaria viridis
Source: MapMan bin assignment (PLAZA 5.0)

Genes assigned to this bin (1):
- LOC117864455 (probable pectin methyltransferase QUA3)

Identifier: 21.3.1.1.2
Parent bin: Cell wall organisation > pectin > homogalacturonan > biosynthesis
